A KEGG organism pathway
Organism: Mycobacteroides stephanolepidis (Prokaryotes > Bacteria > Actinomycetota > Mycobacteroides)
Genes are placed on KEGG's reference pathway by orthology. The organism may not use every step.

Reaction sequence 1
1. Cob(II)yrinate a,c diamide => Adenosyl cobyrinate a,c diamide. 2 ATP + 2 Cob(II)yrinate a,c diamide + [Reduced NADPH---hemoprotein reductase] <=> 2 Triphosphate + 2 Adenosyl cobyrinate a,c diamide + [Oxidized NADPH---hemoprotein reductase] (R12184, EC 2.5.1.17). Catalysed by cob(I)alamin adenosyltransferase: MSTE_01430; cob(I)alamin adenosyltransferase: MSTE_03133.
2. Adenosyl cobyrinate a,c diamide => Adenosyl cobyrinate hexaamide. Adenosyl cobyrinate a,c diamide + 4 L-Glutamine + 4 ATP + 4 H2O <=> Adenosyl cobyrinate hexaamide + 4 L-Glutamate + 4 Orthophosphate + 4 ADP (R05225, EC 6.3.5.10). Catalysed by adenosylcobyric acid synthase: cobQ (MSTE_03140).
3. Adenosyl cobyrinate hexaamide => Adenosyl cobinamide. ATP + Adenosyl cobyrinate hexaamide + (R)-1-Aminopropan-2-ol <=> ADP + Orthophosphate + Adenosyl cobinamide (R07302, EC 6.3.1.10). Catalysed by adenosylcobinamide-phosphate synthase: cobD (MSTE_01835).
4. Adenosyl cobinamide => Adenosyl cobinamide phosphate. Adenosyl cobinamide + ATP <=> Adenosyl cobinamide phosphate + ADP (R05221, EC 2.7.1.156). Catalysed by adenosylcobinamide kinase / adenosylcobinamide-phosphate guanylyltransferase: MSTE_01890. Alternatively: Adenosyl cobinamide + GTP <=> Adenosyl cobinamide phosphate + GDP (R06558, EC 2.7.1.156). Catalysed by adenosylcobinamide kinase / adenosylcobinamide-phosphate guanylyltransferase: MSTE_01890.
Alternative to steps 3-4: Adenosyl cobyrinate hexaamide => Adenosyl cobinamide phosphate. Adenosyl cobyrinate hexaamide + D-1-Aminopropan-2-ol O-phosphate + ATP <=> Adenosyl cobinamide phosphate + ADP + Orthophosphate (R06529, EC 6.3.1.10). Catalysed by adenosylcobinamide-phosphate synthase: cobD.
5. Adenosyl cobinamide phosphate => Adenosine-GDP-cobinamide. Adenosyl cobinamide phosphate + GTP <=> Adenosine-GDP-cobinamide + Diphosphate (R05222, EC 2.7.7.62). Catalysed by adenosylcobinamide kinase / adenosylcobinamide-phosphate guanylyltransferase: MSTE_01890.
6. New starting compound: Dimethylbenzimidazole => N1-(5-Phospho-alpha-D-ribosyl)-5,6-dimethylbenzimidazole. Nicotinate D-ribonucleotide + Dimethylbenzimidazole <=> Nicotinate + N1-(5-Phospho-alpha-D-ribosyl)-5,6-dimethylbenzimidazole + H+ (R04148, EC 2.4.2.21). Catalysed by nicotinate-nucleotide--dimethylbenzimidazole phosphoribosyltransferase: cobT (MSTE_01889).
7. N1-(5-Phospho-alpha-D-ribosyl)-5,6-dimethylbenzimidazole => alpha-Ribazole. N1-(5-Phospho-alpha-D-ribosyl)-5,6-dimethylbenzimidazole + H2O <=> alpha-Ribazole + Orthophosphate (R04594, EC 3.1.3.73). Catalysed by ribonuclease H / adenosylcobalamin/alpha-ribazole phosphatase: MSTE_01842.
8. Adenosine-GDP-cobinamide + alpha-Ribazole => Cobamide coenzyme. Cobamide coenzyme + GMP <=> Adenosine-GDP-cobinamide + alpha-Ribazole (R05223, EC 2.7.8.26). Catalysed by adenosylcobinamide-GDP ribazoletransferase: cobS (MSTE_01888).

Reaction sequence 2
1. L-Glutamyl-tRNA(Glu) => (S)-4-Amino-5-oxopentanoate. L-Glutamyl-tRNA(Glu) + NADPH + H+ <=> (S)-4-Amino-5-oxopentanoate + tRNA(Glu) + NADP+ (R04109, EC 1.2.1.70). Catalysed by glutamyl-tRNA reductase: hemA (MSTE_04157).
2. (S)-4-Amino-5-oxopentanoate => 5-Aminolevulinate. 5-Aminolevulinate <=> (S)-4-Amino-5-oxopentanoate (R02272, EC 5.4.3.8). Catalysed by glutamate-1-semialdehyde 2,1-aminomutase: MSTE_02561, hemL (MSTE_04143).
3. 5-Aminolevulinate => Porphobilinogen. 2 5-Aminolevulinate <=> Porphobilinogen + 2 H2O (R00036, EC 4.2.1.24). Catalysed by porphobilinogen synthase: MSTE_04154.
4. Porphobilinogen => Hydroxymethylbilane. 4 Porphobilinogen + H2O <=> Hydroxymethylbilane + 4 Ammonia (R00084, EC 2.5.1.61). Catalysed by hydroxymethylbilane synthase: hemC (MSTE_04156).
5. Hydroxymethylbilane => Uroporphyrinogen III. Hydroxymethylbilane <=> Uroporphyrinogen III + H2O (R03165, EC 4.2.1.75). Catalysed by uroporphyrinogen-III synthase: MSTE_03676; uroporphyrinogen III methyltransferase / synthase: MSTE_04155.
6. Uroporphyrinogen III => Coproporphyrinogen III. Uroporphyrinogen III <=> Coproporphyrinogen III + 4 CO2 (R03197, EC 4.1.1.37). Catalysed by uroporphyrinogen decarboxylase: hemE (MSTE_02951).
7. Coproporphyrinogen III => Coproporphyrin III. Coproporphyrinogen III + 3 Oxygen <=> Coproporphyrin III + 3 Hydrogen peroxide (R04178, EC 1.3.3.15). Catalysed by protoporphyrinogen/coproporphyrinogen III oxidase: MSTE_02950.
8. Coproporphyrin III => Fe-coproporphyrin III. Fe-coproporphyrin III + 2 H+ <=> Coproporphyrin III + Fe2+ (R11329, EC 4.99.1.9). Catalysed by protoporphyrin/coproporphyrin ferrochelatase: hemH (MSTE_02662).
9. Fe-coproporphyrin III => Heme. Fe-coproporphyrin III + 2 Hydrogen peroxide <=> Heme + 2 CO2 + 4 H2O (R11522, EC 1.3.98.5). Catalysed by hydrogen peroxide-dependent heme synthase: MSTE_02949.

Reaction sequence 3
1. L-Glutamyl-tRNA(Glu) => (S)-4-Amino-5-oxopentanoate. Reaction R04109 (hemA), as in step 1 of reaction sequence 2.
2. (S)-4-Amino-5-oxopentanoate => 5-Aminolevulinate. Reaction R02272 (MSTE_02561, hemL), as in step 2 of reaction sequence 2.
3. 5-Aminolevulinate => Porphobilinogen. Reaction R00036 (MSTE_04154), as in step 3 of reaction sequence 2.
4. Porphobilinogen => Hydroxymethylbilane. Reaction R00084 (hemC), as in step 4 of reaction sequence 2.
5. Hydroxymethylbilane => Uroporphyrinogen III. Reaction R03165 (MSTE_03676, MSTE_04155), as in step 5 of reaction sequence 2.
6. Uroporphyrinogen III => Precorrin 2. 2 S-Adenosyl-L-methionine + Uroporphyrinogen III <=> 2 S-Adenosyl-L-homocysteine + Precorrin 2 (R03194, EC 2.1.1.107). Catalysed by uroporphyrin-III C-methyltransferase / precorrin-2 dehydrogenase / sirohydrochlorin ferrochelatase: MSTE_03118; uroporphyrinogen III methyltransferase / synthase: MSTE_04155.
7. Precorrin 2 => Sirohydrochlorin. Precorrin 2 + NAD+ <=> Sirohydrochlorin + NADH + H+ (R03947, EC 1.3.1.76). Catalysed by uroporphyrin-III C-methyltransferase / precorrin-2 dehydrogenase / sirohydrochlorin ferrochelatase: MSTE_03118.
8. Sirohydrochlorin => Siroheme. Siroheme + 2 H+ <=> Fe2+ + Sirohydrochlorin (R02864, EC 4.99.1.4). Catalysed by uroporphyrin-III C-methyltransferase / precorrin-2 dehydrogenase / sirohydrochlorin ferrochelatase: MSTE_03118.

Reaction sequence 4
1. Uroporphyrinogen III => Precorrin 2. Reaction R03194 (MSTE_03118, MSTE_04155), as in step 6 of reaction sequence 3.
2. Precorrin 2 => Precorrin 3A. S-Adenosyl-L-methionine + Precorrin 2 <=> S-Adenosyl-L-homocysteine + Precorrin 3A + H+ (R03948, EC 2.1.1.130). Catalysed by precorrin-2 C20-methyltransferase / precorrin-3B C17-methyltransferase: MSTE_02137.
3. Precorrin 3A => Precorrin 3B. Precorrin 3A + Oxygen + NADH + H+ <=> Precorrin 3B + NAD+ + H2O (R05217, EC 1.14.13.83). Catalysed by precorrin-3B synthase: MSTE_02139.
4. Precorrin 3B => Precorrin 4. S-Adenosyl-L-methionine + Precorrin 3B <=> S-Adenosyl-L-homocysteine + Precorrin 4 (R05180, EC 2.1.1.131). Catalysed by precorrin-2 C20-methyltransferase / precorrin-3B C17-methyltransferase: MSTE_02137.
5. Precorrin 4 => Precorrin 5. S-Adenosyl-L-methionine + Precorrin 4 <=> S-Adenosyl-L-homocysteine + Precorrin 5 (R05181, EC 2.1.1.133). Catalysed by precorrin-4/cobalt-precorrin-4 C11-methyltransferase: MSTE_02135.
6. Precorrin 5 => Precorrin 6X. Precorrin 6X + Acetate + S-Adenosyl-L-homocysteine <=> Precorrin 5 + S-Adenosyl-L-methionine + H2O (R05219, EC 2.1.1.152). Catalysed by precorrin-6A synthase: MSTE_01008.
7. Precorrin 6X => Precorrin 6Y. Precorrin 6Y + NADP+ <=> Precorrin 6X + NADPH + H+ (R05150, EC 1.3.1.54). Catalysed by precorrin-6A/cobalt-precorrin-6A reductase: MSTE_02136.
8. Precorrin 6Y => Precorrin 8X. 2 S-Adenosyl-L-methionine + Precorrin 6Y <=> 2 S-Adenosyl-L-homocysteine + Precorrin 8X + CO2 (R05149, EC 2.1.1.132). Catalysed by precorrin-6B C5,15-methyltransferase / cobalt-precorrin-6B C5,C15-methyltransferase: MSTE_02134.
9. Precorrin 8X <=> Hydrogenobyrinate (R05177, EC 5.4.99.61). Catalysed by precorrin-8X/cobalt-precorrin-8 methylmutase: MSTE_02138.
10. Hydrogenobyrinate => Hydrogenobyrinate a,c diamide. Hydrogenobyrinate + 2 L-Glutamine + 2 ATP + 2 H2O <=> Hydrogenobyrinate a,c diamide + 2 Orthophosphate + 2 L-Glutamate + 2 ADP (R05224, EC 6.3.5.9). Catalysed by cobyrinic acid a,c-diamide synthase: cobB_1 (MSTE_03132).
11. Hydrogenobyrinate a,c diamide => Cob(II)yrinate a,c diamide. Hydrogenobyrinate a,c diamide + Cobalt ion + ATP + H2O <=> Cob(II)yrinate a,c diamide + Orthophosphate + ADP + H+ (R05227, EC 6.6.1.2). Catalysed by cobaltochelatase CobN: MSTE_02140.

Reaction sequence 5 (genes listed for only part of it)
1. L-Glutamate => L-Glutamyl-tRNA(Glu). tRNA(Glu) + L-Glutamate + ATP <=> L-Glutamyl-tRNA(Glu) + Diphosphate + AMP (R05578, EC 6.1.1.17). Catalysed by glutamyl-tRNA synthetase: MSTE_00252, gltX (MSTE_03277).
2. L-Glutamyl-tRNA(Glu) => (S)-4-Amino-5-oxopentanoate. Reaction R04109 (hemA), as in step 1 of reaction sequence 2.
3. (S)-4-Amino-5-oxopentanoate => 5-Aminolevulinate. Reaction R02272 (MSTE_02561, hemL), as in step 2 of reaction sequence 2.
4. 5-Aminolevulinate => Porphobilinogen. Reaction R00036 (MSTE_04154), as in step 3 of reaction sequence 2.
5. Porphobilinogen => Hydroxymethylbilane. Reaction R00084 (hemC), as in step 4 of reaction sequence 2.
6. Hydroxymethylbilane => Uroporphyrinogen III. Reaction R03165 (MSTE_03676, MSTE_04155), as in step 5 of reaction sequence 2.
7. Uroporphyrinogen III => Coproporphyrinogen III. Reaction R03197 (hemE), as in step 6 of reaction sequence 2.
8. Coproporphyrinogen III => Protoporphyrinogen IX. Reaction R03220 or R06895. No gene is listed for this step.
9. Protoporphyrinogen IX => Protoporphyrin. Protoporphyrinogen IX + 3 Oxygen <=> Protoporphyrin + 3 Hydrogen peroxide (R03222, EC 1.3.3.4). Catalysed by protoporphyrinogen/coproporphyrinogen III oxidase: MSTE_02950.
10. Protoporphyrin => Heme. Protoporphyrin + Fe2+ <=> Heme + 2 H+ (R00310, EC 4.98.1.1). Catalysed by protoporphyrin/coproporphyrin ferrochelatase: hemH.

Further reactions
Cobalt-sirohydrochlorin => Cobalt-factor III. Cobalt-sirohydrochlorin + S-Adenosyl-L-methionine <=> Cobalt-factor III + S-Adenosyl-L-homocysteine (R05808, EC 2.1.1.151). Catalysed by precorrin-2 C20-methyltransferase / precorrin-3B C17-methyltransferase: MSTE_02137.
Cobalt-precorrin 4 => Cobalt-precorrin 5A. Cobalt-precorrin 4 + S-Adenosyl-L-methionine <=> Cobalt-precorrin 5A + S-Adenosyl-L-homocysteine (R05810, EC 2.1.1.271). Catalysed by precorrin-4/cobalt-precorrin-4 C11-methyltransferase: MSTE_02135.
Cobalt-precorrin 6 => Cobalt-dihydro-precorrin 6. Cobalt-precorrin 6 + NADH + H+ <=> Cobalt-dihydro-precorrin 6 + NAD+ (R05812, EC 1.3.1.106). Catalysed by precorrin-6A/cobalt-precorrin-6A reductase: MSTE_02136.
Cobalt-dihydro-precorrin 6 => Cobalt-precorrin 7. Cobalt-dihydro-precorrin 6 + S-Adenosyl-L-methionine <=> Cobalt-precorrin 7 + S-Adenosyl-L-homocysteine + CO2 (R07774, EC 2.1.1.196). Catalysed by precorrin-6B C5,15-methyltransferase / cobalt-precorrin-6B C5,C15-methyltransferase: MSTE_02134.
Cobalt-precorrin 7 => Cobalt-precorrin 8. Cobalt-precorrin 7 + S-Adenosyl-L-methionine <=> Cobalt-precorrin 8 + S-Adenosyl-L-homocysteine (R07775, EC 2.1.1.289). Catalysed by precorrin-6B C5,15-methyltransferase / cobalt-precorrin-6B C5,C15-methyltransferase: MSTE_02134.
Cobalt-precorrin 8 <=> Cobyrinate (R05814, EC 5.4.99.60). Catalysed by precorrin-8X/cobalt-precorrin-8 methylmutase: MSTE_02138.
Cobyrinate => Cob(II)yrinate a,c diamide. Cobyrinate + 2 L-Glutamine + 2 ATP + 2 H2O <=> Cob(II)yrinate a,c diamide + 2 L-Glutamate + 2 ADP + 2 Orthophosphate (R05815, EC 6.3.5.11). Catalysed by cobyrinic acid a,c-diamide synthase: cobB_1.
Cob(I)yrinate a,c diamide => Adenosyl cobyrinate a,c diamide. Cob(I)yrinate a,c diamide + ATP <=> Adenosyl cobyrinate a,c diamide + Triphosphate (R05220, EC 2.5.1.17). Catalysed by cob(I)alamin adenosyltransferase: MSTE_01430; cob(I)alamin adenosyltransferase: MSTE_03133.
Uroporphyrinogen I => Coproporphyrinogen I. Uroporphyrinogen I <=> Coproporphyrinogen I + 4 CO2 (R04972, EC 4.1.1.37). Catalysed by uroporphyrinogen decarboxylase: hemE.
Protoporphyrin => Magnesium protoporphyrin. ATP + Protoporphyrin + Magnesium cation + H2O <=> ADP + Orthophosphate + Magnesium protoporphyrin + 2 H+ (R03877, EC 6.6.1.1). Catalysed by magnesium chelatase subunit D: MSTE_03134.
Fe2+ => Fe3+. Oxygen + 4 Fe2+ + 4 H+ <=> 4 Fe3+ + 2 H2O (R00078, EC 1.16.3.1). Catalysed by bacterioferritin B: MSTE_00125, MSTE_00126; multicopper oxidase: MSTE_01240.
Biliverdin => Bilirubin. Bilirubin + Oxidised coenzyme F420-(gamma-Glu)n <=> Biliverdin + Reduced coenzyme F420-(gamma-Glu)n (R12481, EC 1.3.98.-). Catalysed by F420H(2)-dependent biliverdin reductase: MSTE_02132.
Heme => Heme O. Heme + H2O + trans,trans-Farnesyl diphosphate <=> Heme O + Diphosphate (R07411, EC 2.5.1.141). Catalysed by heme o synthase: ctaB (MSTE_02714).
Heme O => Heme A. Heme O + H2O + 2 Acceptor <=> Heme A + 2 Reduced acceptor (R07412, EC 1.17.99.9). Catalysed by heme a synthase: MSTE_02710.
Heme => Biliverdin-IX-delta + Fe2+. Heme + 3 Reduced acceptor + 3 Oxygen <=> Biliverdin-IX-delta + CO + Fe2+ + 3 Acceptor + 3 H2O (R11816, EC 1.14.99.58). Catalysed by heme oxygenase (biliverdin-IX-beta and delta-forming): MSTE_01843.
Heme => Biliverdin-IX-beta + Fe2+. Heme + 3 Reduced acceptor + 3 Oxygen <=> Biliverdin-IX-beta + CO + Fe2+ + 3 Acceptor + 3 H2O (R11817, EC 1.14.99.58). Catalysed by heme oxygenase (biliverdin-IX-beta and delta-forming): MSTE_01843.
Cob(I)alamin => Cobamide coenzyme. ATP + Cob(I)alamin <=> Triphosphate + Cobamide coenzyme (R01492, EC 2.5.1.17). Catalysed by cob(I)alamin adenosyltransferase: MSTE_01430; cob(I)alamin adenosyltransferase: MSTE_03133.
Cobinamide => Adenosyl cobinamide. ATP + Cobinamide <=> Triphosphate + Adenosyl cobinamide (R07268, EC 2.5.1.17). Catalysed by cob(I)alamin adenosyltransferase: MSTE_01430; cob(I)alamin adenosyltransferase: MSTE_03133.

Other genes on the map
[EC:6.6.1.1]

The pathway described above: Porphyrin metabolism - Mycobacteroides stephanolepidis
KEGG pathway mste00860
Class: Metabolism > Metabolism of cofactors and vitamins

Porphyrins are a group of chemical compounds with the backbone ring structure consisting of four linked pyrrole units. Metal complexes of porphyrins, as well as those of corrinoids with the one-carbon shorter ring structure, play important biological roles. They include iron-containing heme, magnesium-containing chlorophyll, nickel-containing coenzyme F430 and cobalt-containing cobamide (such as vitamin B12 coenzyme) as shown in this map.

Modules complete in this genome
Cobalamin biosynthesis, cobyrinate a,c-diamide => cobalamin (M00122)
Siroheme biosynthesis, glutamyl-tRNA => siroheme (M00846)
Heme biosynthesis, bacteria, glutamyl-tRNA => coproporphyrin III => heme (M00926)
